MapMan bin: Cellular respiration > oxidative phosphorylation > cytochrome c reductase complex > QCR10 component
Species: Galdieria sulphuraria
Database: MapMan bin assignment (Mercator4 X4, Ensembl Plants 39)
Identifier: 2.4.3.9
Parent bin: Cellular respiration > oxidative phosphorylation > cytochrome c reductase complex

Genes assigned to this bin (1):
- Gasu_21990 (uncharacterized protein)
